EMBL GEMs Stenotrophomonas pictorum JCM 9942, a genome-scale metabolic model of Stenotrophomonas pictorum JCM 9942: subsystems with one or two reactions
The model file names no subsystems; reactions are grouped by the subsystem or pathway that their identifiers have in BiGG, VMH, KEGG or MetaCyc, so a group may be only a fragment of its pathway.

1. D Glycerate 2 phosphate transport inout via proton symport
   H+ [extracellular space] + D-Glycerate 2-phosphate [extracellular space] ⇌ D-Glycerate 2-phosphate [cytosol] + H+ [cytosol]
Subsystem: 2PG transport

1. 3 Hydroxyacyl ACPCoA Transacylase
   (R)-3-Hydroxydodecanoyl-[acyl-carrier protein] + Coenzyme A ⇌ Acyl carrier protein + (R)-3-Hydroxydodecanoyl-CoA  (cytosol)
2. R  Hydroxyacyl CoANADP oxidoreductase
   3-Oxododecanoyl-CoA + H+ + Nicotinamide adenine dinucleotide phosphate - reduced ⇌ Nicotinamide adenine dinucleotide phosphate + (R)-3-Hydroxydodecanoyl-CoA  (cytosol)
   Genes: WP_054658988.1
Subsystem: PHAs Metabolism

1. Phosphoacetylglucosamine mutase, EC 5.4.2.3
   N-Acetyl-D-glucosamine 6-phosphate ⇌ N-Acetyl-D-glucosamine 1-phosphate  (cytosol)
Subsystem: Aminosugars metabolism

1. Deoxycytidine kinase, EC 2.7.1.145, 2.7.1.213, 2.7.1.74
   ATP + Deoxycytidine → ADP + DCMP + H+  (cytosol)
2. Deoxyinosine kinase
   ATP + Deoxyinosine → ADP + DIMP  (cytosol)
Subsystem: Nucleotides and nucleic acids

1. Adenylate kinase (Inorganic triphosphate), EC 2.7.4.3
   AMP + Inorganic triphosphate ⇌ ADP + Diphosphate  (cytosol)
   Genes: WP_054659115.1
2. CMP deaminase, EC 3.5.4.12
   CMP + H+ + H2O → Ammonium + UMP  (cytosol)
   Genes: WP_054659854.1
Subsystem: Nucleotide Metabolism

1. Adenosine kinase
   Adenosine + GTP → AMP + GDP + H+  (cytosol)
   Genes: WP_054658096.1
2. Adenosine kinase
   Adenosine + DGTP → AMP + DGDP + H+  (cytosol)
   Genes: WP_054658096.1
Subsystem: Purine synthesis

1. 4 amino 5 hydroxymethyl 2 methylpyrimidine synthetase
   5-amino-1-(5-phospho-D-ribosyl)imidazole + H2O → 4-Amino-5-hydroxymethyl-2-methylpyrimidine + Glycolaldehyde + 0.5 O2 + Phosphate  (cytosol)
Subsystem: Coenzymes and prosthetic groups

1. Phosphoribosylaminoimidazole carboxylase, EC 4.1.1.21
   5-amino-1-(5-phospho-D-ribosyl)imidazole + CO2 ⇌ 5-amino-1-(5-phospho-D-ribosyl)imidazole-4-carboxylate + H+  (cytosol)
   Genes: WP_054656767.1 and WP_054656768.1
Subsystem: IMP Biosynthesis

1. Pyruvate dehydrogenase (dihydrolipoamide dehydrogenase) reversible, EC 1.8.1.4
   Nicotinamide adenine dinucleotide + Dihydrolipoamide → H+ + Nicotinamide adenine dinucleotide - reduced + Lipoamide  (cytosol)
   Genes: WP_054659053.1
2. Oxoglutarate dehydrogenase (lipoamide), EC 1.2.4.2
   2-Oxoglutarate + H+ + Lipoamide ⇌ CO2 + S Succinyldihydrolipoamide  (cytosol)
Subsystem: TCA cycle

1. Alcohol dehydrogenase  glycerol  NADP, EC 1.1.1.72
   D-Glyceraldehyde + H+ + Nicotinamide adenine dinucleotide phosphate - reduced → Glycerol + Nicotinamide adenine dinucleotide phosphate  (cytosol)
   Genes: WP_054659125.1
Subsystem: Glycerolipid metabolism

1. Choline dehydrogenase, EC 1.1.1.1
   Choline + Nicotinamide adenine dinucleotide → Betaine aldehyde + H+ + Nicotinamide adenine dinucleotide - reduced  (cytosol)
   Genes: WP_054657456.1
Subsystem: Other Amino Acid Metabolism

1. 2-dehydro-3-deoxy-D-gluconate transport via proton symport, reversible
   2-Dehydro-3-deoxy-D-gluconate [extracellular space] + H+ [extracellular space] ⇌ 2-Dehydro-3-deoxy-D-gluconate [cytosol] + H+ [cytosol]
Subsystem: Secondary transporters

1. 6,7-dihydropteridine reductase, EC 1.5.1.34
   H+ + Nicotinamide adenine dinucleotide - reduced + 6,7-Dihydrobiopterin → Nicotinamide adenine dinucleotide + Tetrahydrobiopterin  (cytosol)
Subsystem: Tetrahydrobiopterin

1. FORAMD, EC 3.5.1.49
   H2O + Formamide → Formate + Ammonium  (cytosol)
Subsystem: Carbohydrates and related molecules

1. Beta-glucuronidase (tryptophanyl)
   H2O + Tryptophanyl-beta-D-glucuronide → D-Glucuronate + H+ + L-Tryptophan  (cytosol)
2. Glucuronosyltransferase (tryptophanyl)
   L-Tryptophan + UDP-D-glucuronate ⇌ UDP + Tryptophanyl-beta-D-glucuronide  (cytosol)
Subsystem: Galactose metabolism

1. Glutathione peridoxase, EC 1.11.1.9
   2 Reduced glutathione + Hydrogen peroxide → Oxidized glutathione + 2 H2O  (cytosol)
   Genes: WP_054657922.1 or WP_054658859.1 or WP_054660073.1
2. Glutathione hydralase (periplasmic), EC 3.4.19, 3.4.19.13
   Reduced glutathione + H2O → Cys-Gly + L-Glutamate  (cytosol)
Subsystem: Glutathione metabolism

1. HCO3 equilibration reaction, EC 4.2.1.1
   CO2 + H2O ⇌ H+ + Bicarbonate  (cytosol)
   Genes: WP_054658601.1 (can also be spontaneous)
Subsystem: Butanoate metabolism

1. Potassium transport out via proton antiport
   Potassium [cytosol] + H+ [extracellular space] → H+ [cytosol] + Potassium [extracellular space]
   Genes: WP_054660110.1 or WP_054660112.1
Subsystem: Channel-type facilitator

1. Lactate dehydrogenase
   Menaquinol 8 + 2 Pyruvate + Dihydrolipoyl carrier protein LarG ⇌ 2 D-Lactate + Menaquinone 8 + Lipoyl carrier protein LarG  (cytosol)
Subsystem: Anaplerotic Pathway

1. 2C-methyl-D-erythritol 2,4 cyclodiphosphate dehydratase
   2-C-methyl-D-erythritol 2,4-cyclodiphosphate + H+ → 1-hydroxy-2-methyl-2-(E)-butenyl 4-diphosphate + H2O  (cytosol)
   Genes: WP_054659267.1
Subsystem: Polyprenyl Metabolism

1. 2C-methyl-D-erythritol 2,4 cyclodiphosphate dehydratase
   2-C-methyl-D-erythritol 2,4-cyclodiphosphate + Nicotinamide adenine dinucleotide phosphate - reduced → 1-hydroxy-2-methyl-2-(E)-butenyl 4-diphosphate + H2O + Nicotinamide adenine dinucleotide phosphate  (cytosol)
   Genes: WP_054659267.1
Subsystem: Terpenoid backbone biosynthesis

1. Myo Inositol 1 phosphate synthase, EC 5.5.1.4
   D-Glucose 6-phosphate → 1D-myo-Inositol 1-phosphate  (cytosol)
Subsystem: Inositol phosphate metabolism

1. 5,10-methylenetetrahydrofolate reductase (Ferredoxin) Electron bifurcating
   H+ + 5,10-Methylenetetrahydrofolate + 2 Nicotinamide adenine dinucleotide - reduced + Ferredoxin (oxidized form 4:2) ⇌ 5-Methyltetrahydrofolate + 2 Nicotinamide adenine dinucleotide + Ferredoxin (reduced form 4:2)  (cytosol)
Subsystem: Wood Ljungadhl Pathway

1. Nicotinate-mononucleotide adenylyltransferase, EC 6.3.5.1
   ATP + Deamino-NAD+ + L-Glutamine + H2O → AMP + L-Glutamate + H+ + Nicotinamide adenine dinucleotide + Diphosphate  (cytosol)
Subsystem: NAD Metabolism

1. Ammomnium proton dissociation
   H+ + Ammonia ⇌ Ammonium  (cytosol)
   Genes: none (spontaneous)
Subsystem: Other

1. Nucleoside-triphosphatase (ATP), EC 3.6.4.9
   ATP + H2O → ADP + H+ + Phosphate  (cytosol)
   Genes: WP_054656810.1 or WP_054658284.1 or WP_054660022.1
2. ATP maintenance requirement, EC 3.6.1.15, 3.6.1.3, 3.6.1.5
   ATP + H2O → ADP + H+ + Phosphate  (cytosol)
   Genes: none (spontaneous)
Subsystem: Biomass and maintenance functions

1. 3-oxoacid CoA-transferase (Succinyl-CoA: acetoacetate), EC 2.8.3.5
   Acetoacetate + Succinyl-CoA → Acetoacetyl-CoA + Succinate  (cytosol)
   Genes: WP_054657494.1
Subsystem: Central Metabolism

1. Ornithine transacetylase, EC 2.3.1.35
   N2-Acetyl-L-ornithine + L-Glutamate ⇌ N-Acetyl-L-glutamate + Ornithine  (cytosol)
   Genes: WP_054658526.1
2. Phosphoserine:homoserine phosphotransferase
   L-Homoserine + O-Phospho-L-serine → O-Phospho-L-homoserine + L-Serine  (cytosol)
Subsystem: Amino Acid Metabolism

1. Oxalate decarboxylase, EC 4.1.1.2
   H+ + Oxalate → CO2 + Formate  (cytosol)
   Genes: WP_054658443.1
Subsystem: Photorespiration/Glyoxylate Degredation

1. Pyruvate dehydrogenase (lipoamide), EC 1.2.4.1
   H+ + Pyruvate + Lipoamide → CO2 + S-Acetyldihydrolipoamide  (cytosol)
   Genes: WP_054658645.1
2. Pyruvate dehydrogenase (dihydrolipoamide) reversible, EC 2.3.1.12
   Coenzyme A + S-Acetyldihydrolipoamide ⇌ Acetyl-CoA + Dihydrolipoamide  (cytosol)
Subsystem: Gluconeogenesis

1. L-Phenylalanine,tetrahydrobiopterin:oxygen oxidoreductase (4-hydroxylating) Phenylalanine, tyrosine and tryptophan biosynthesis EC:1.14.16.1
   O2 + L-Phenylalanine + Tetrahydrobiopterin → H2O + L-Tyrosine + 6,7-Dihydrobiopterin  (cytosol)
   Genes: WP_054660215.1
Subsystem: Homogentisate Pathway

1. Polyphosphate kinase
   ATP + Diphosphate → ADP + Inorganic triphosphate  (cytosol)
   Genes: WP_054660962.1
2. Polyphosphate kinase
   ATP + Phosphate → ADP + Diphosphate  (cytosol)
   Genes: WP_054660962.1
Subsystem: Respiration

1. 3-phenylpropionate transport via proton symport, reversible
   H+ [extracellular space] + Phenylpropanoate [extracellular space] ⇌ H+ [cytosol] + Phenylpropanoate [cytosol]
   Genes: WP_054660624.1
Subsystem: Putative Transporters

1. Serine-pyruvate aminotransferase, EC 2.6.1.51
   Pyruvate + L-Serine ⇌ L-Alanine + Hydroxypyruvate  (cytosol)
Subsystem: Alanine, aspartate and glutamate metabolism

1. Sulfite reductase  NADPH2, EC 1.8.1.2
   4 H+ + 3 Nicotinamide adenine dinucleotide phosphate - reduced + Sulfite → 3 H2O + Hydrogen sulfide + 3 Nicotinamide adenine dinucleotide phosphate  (cytosol)
   Genes: WP_083468485.1
Subsystem: Phosphate and sulfur

1. Hydrogen peroxide reductase (thioredoxin), EC 1.11.1.16
   Hydrogen peroxide + Reduced thioredoxin → 2 H2O + Oxidized thioredoxin  (cytosol)
   Genes: WP_054660073.1 or (WP_054656823.1 and WP_054658478.1) or (WP_054656823.1 and WP_054659243.1) or (WP_054659323.1 and WP_054660843.1)
Subsystem: Cofactor and Prosthetic Group Metabolism

1. L-allo-Threonine Aldolase, EC 4.1.2.5
   L-Allo-threonine → Acetaldehyde + Glycine  (cytosol)
   Genes: WP_054658778.1
2. Threonine aldolase, EC 4.1.2.5
   L-Threonine → Acetaldehyde + Glycine  (cytosol)
   Genes: WP_054658778.1
Subsystem: Glycine, serine, alanine, and threonine metabolism

1. Tryptophan transaminase, EC 2.6.1.27
   2-Oxoglutarate + L-Tryptophan ⇌ L-Glutamate + Indolepyruvate  (cytosol)
   Genes: WP_054660956.1
Subsystem: Tryptophan metabolism

1. Thiosulfate Reductase, EC 2.8.1.3
   2 Reduced glutathione + Thiosulfate ⇌ Oxidized glutathione + Hydrogen sulfide + Sulfite  (cytosol)
Subsystem: Sulfur metabolism